Pathway: Fatty acid degradation - Saccharolobus solfataricus P2
KEGG pathway sso00071
Organism: Saccharolobus solfataricus P2 (Prokaryotes > Archaea > Thermoproteota > Saccharolobus)
Genes are placed on KEGG's reference pathway by orthology. The organism may not use every step.
Class: Metabolism > Lipid metabolism

[beta-Oxidation (module M00087, partly present)]
(1) Palmitoyl-CoA => trans-Hexadec-2-enoyl-CoA. Palmitoyl-CoA + FAD <=> trans-Hexadec-2-enoyl-CoA + FADH2 (R01279, EC 1.3.8.7). Catalysed by acyl-CoA dehydrogenase: acd-7 (SSO3145).
(2) trans-Hexadec-2-enoyl-CoA <=> (S)-3-Hydroxyhexadecanoyl-CoA. (S)-3-Hydroxyhexadecanoyl-CoA <=> trans-Hexadec-2-enoyl-CoA + H2O (R04738, EC 4.2.1.17). Catalysed by enoyl-CoA hydratase: paaF-7 (SSO2624).
(3) (S)-3-Hydroxyhexadecanoyl-CoA <=> 3-Oxopalmitoyl-CoA. Reaction R04737. No gene is listed for this step.
(4) 3-Oxopalmitoyl-CoA <=> Tetradecanoyl-CoA + Acetyl-CoA. Tetradecanoyl-CoA + Acetyl-CoA <=> CoA + 3-Oxopalmitoyl-CoA (R03991, EC 2.3.1.16). Catalysed by acetyl-CoA acyltransferase: acaB-1 (SSO0534), acaB-8 (SSO2697), acaB-5 (SSO2496).
(5) Tetradecanoyl-CoA => trans-Tetradec-2-enoyl-CoA. Tetradecanoyl-CoA + FAD <=> trans-Tetradec-2-enoyl-CoA + FADH2 (R03990, EC 1.3.8.7). Catalysed by acyl-CoA dehydrogenase: acd-7.
(6) trans-Tetradec-2-enoyl-CoA <=> (S)-3-Hydroxytetradecanoyl-CoA. (S)-3-Hydroxytetradecanoyl-CoA <=> trans-Tetradec-2-enoyl-CoA + H2O (R04740, EC 4.2.1.17). Catalysed by enoyl-CoA hydratase: paaF-7.
(7) (S)-3-Hydroxytetradecanoyl-CoA <=> 3-Oxotetradecanoyl-CoA. Reaction R04739. No gene is listed for this step.
(8) 3-Oxotetradecanoyl-CoA <=> Lauroyl-CoA + Acetyl-CoA. Lauroyl-CoA + Acetyl-CoA <=> CoA + 3-Oxotetradecanoyl-CoA (R03858, EC 2.3.1.16). Catalysed by acetyl-CoA acyltransferase: acaB-1, acaB-8, acaB-5.
(9) Lauroyl-CoA => 2-trans-Dodecenoyl-CoA. Lauroyl-CoA + FAD <=> 2-trans-Dodecenoyl-CoA + FADH2 (R03857, EC 1.3.8.7). Catalysed by acyl-CoA dehydrogenase: acd-7.
(10) 2-trans-Dodecenoyl-CoA <=> (S)-3-Hydroxydodecanoyl-CoA. (S)-3-Hydroxydodecanoyl-CoA <=> 2-trans-Dodecenoyl-CoA + H2O (R04170, EC 4.2.1.17). Catalysed by enoyl-CoA hydratase: paaF-7.
(11) (S)-3-Hydroxydodecanoyl-CoA <=> 3-Oxododecanoyl-CoA. Reaction R04741. No gene is listed for this step.
(12) 3-Oxododecanoyl-CoA <=> Decanoyl-CoA + Acetyl-CoA. Decanoyl-CoA + Acetyl-CoA <=> CoA + 3-Oxododecanoyl-CoA (R04742, EC 2.3.1.16). Catalysed by acetyl-CoA acyltransferase: acaB-1, acaB-8, acaB-5.
(13) Decanoyl-CoA => trans-Dec-2-enoyl-CoA. Decanoyl-CoA + FAD <=> trans-Dec-2-enoyl-CoA + FADH2 (R04754, EC 1.3.8.7). Catalysed by acyl-CoA dehydrogenase: acd-7.
(14) trans-Dec-2-enoyl-CoA <=> (S)-Hydroxydecanoyl-CoA. (S)-Hydroxydecanoyl-CoA <=> trans-Dec-2-enoyl-CoA + H2O (R04744, EC 4.2.1.17). Catalysed by enoyl-CoA hydratase: paaF-7.
(15) (S)-Hydroxydecanoyl-CoA <=> 3-Oxodecanoyl-CoA. Reaction R04743. No gene is listed for this step.
(16) 3-Oxodecanoyl-CoA <=> Octanoyl-CoA + Acetyl-CoA. Octanoyl-CoA + Acetyl-CoA <=> CoA + 3-Oxodecanoyl-CoA (R03778, EC 2.3.1.16). Catalysed by acetyl-CoA acyltransferase: acaB-1, acaB-8, acaB-5.
(17) Octanoyl-CoA => trans-Oct-2-enoyl-CoA. Octanoyl-CoA + FAD <=> trans-Oct-2-enoyl-CoA + FADH2 (R03777, EC 1.3.8.7). Catalysed by acyl-CoA dehydrogenase: acd-7.
(18) trans-Oct-2-enoyl-CoA <=> (S)-3-Hydroxyoctanoyl-CoA. (S)-3-Hydroxyoctanoyl-CoA <=> trans-Oct-2-enoyl-CoA + H2O (R04746, EC 4.2.1.17). Catalysed by enoyl-CoA hydratase: paaF-7.
(19) (S)-3-Hydroxyoctanoyl-CoA <=> 3-Oxooctanoyl-CoA. Reaction R04745. No gene is listed for this step.
(20) 3-Oxooctanoyl-CoA <=> Hexanoyl-CoA + Acetyl-CoA. Hexanoyl-CoA + Acetyl-CoA <=> CoA + 3-Oxooctanoyl-CoA (R04747, EC 2.3.1.16). Catalysed by acetyl-CoA acyltransferase: acaB-1, acaB-8, acaB-5.
(21) Hexanoyl-CoA => trans-Hex-2-enoyl-CoA. Hexanoyl-CoA + FAD <=> trans-Hex-2-enoyl-CoA + FADH2 (R04751, EC 1.3.8.7). Catalysed by acyl-CoA dehydrogenase: acd-7.
(22) trans-Hex-2-enoyl-CoA <=> (S)-Hydroxyhexanoyl-CoA. (S)-Hydroxyhexanoyl-CoA <=> trans-Hex-2-enoyl-CoA + H2O (R04749, EC 4.2.1.17). Catalysed by enoyl-CoA hydratase: paaF-7.
(23) (S)-Hydroxyhexanoyl-CoA <=> 3-Oxohexanoyl-CoA. Reaction R04748. No gene is listed for this step.
(24) 3-Oxohexanoyl-CoA <=> Butanoyl-CoA + Acetyl-CoA. Acetyl-CoA + Butanoyl-CoA <=> CoA + 3-Oxohexanoyl-CoA (R01177, EC 2.3.1.16, 2.3.1.9). Catalysed by acetyl-CoA C-acetyltransferase: acaB-1, acaB-2 (SSO2061), acaB-3 (SSO2062), acaB-4 (SSO2377), acaB-7 (SSO2625), acaB-8, acaB-9 (SSO2874); acetyl-CoA acyltransferase: acaB-1, acaB-8, acaB-5.
(25) Butanoyl-CoA => Crotonoyl-CoA. Butanoyl-CoA + FAD <=> FADH2 + Crotonoyl-CoA (R01175, EC 1.3.8.7). Catalysed by acyl-CoA dehydrogenase: acd-7.
(26) Crotonoyl-CoA <=> (S)-3-Hydroxybutanoyl-CoA. (S)-3-Hydroxybutanoyl-CoA <=> Crotonoyl-CoA + H2O (R03026, EC 4.2.1.17). Catalysed by enoyl-CoA hydratase: paaF-7.
(27) (S)-3-Hydroxybutanoyl-CoA <=> Acetoacetyl-CoA. Reaction R01975. No gene is listed for this step.
(28) Acetoacetyl-CoA <=> Acetyl-CoA. 2 Acetyl-CoA <=> CoA + Acetoacetyl-CoA (R00238, EC 2.3.1.16, 2.3.1.9). Catalysed by acetyl-CoA C-acetyltransferase: acaB-1, acaB-2, acaB-3, acaB-4, acaB-7, acaB-8, acaB-9; acetyl-CoA acyltransferase: acaB-1, acaB-8, acaB-5.

[Further reactions]
  Hexadecanoic acid <=> Palmitoyl-CoA. ATP + Hexadecanoic acid + CoA <=> AMP + Palmitoyl-CoA + Diphosphate (R01280, EC 6.2.1.3). Catalysed by long-chain-fatty-acid---CoA ligase: fadD-1 (SSO0369), fadD-3 (SSO3064).
  Primary alcohol <=> Aldehyde. Primary alcohol + NAD+ <=> Aldehyde + NADH + H+ (R00623, EC 1.1.1.1). Catalysed by alcohol dehydrogenase: adh-3 (SSO1220); alcohol dehydrogenase, propanol-preferring: adh-3 (SSO1220), adh-9 (SSO2501), adh-10 (SSO2536).
  Oxidized rubredoxin => Reduced rubredoxin. 2 Reduced rubredoxin + NAD+ + H+ <=> 2 Oxidized rubredoxin + NADH (R02000, EC 1.18.1.3). Catalysed by 3-phenylpropionate/trans-cinnamate dioxygenase ferredoxin reductase component: todA (SSO1225).

[Modules complete in this genome]
  beta-Oxidation, acyl-CoA synthesis (M00086)
